Organism: Anthoceros agrestis
Source: MapMan bin assignment (PLAZA 5.0)

Genes assigned to this bin (1):
- AagrBONN_evm.TU.Sc2ySwM_344.3400

MapMan bin: Coenzyme metabolism > chlorophyll metabolism > chlorophyll catabolism > chlorophyllase (CLH)
Identifier: 7.13.2.1
Parent bin: Coenzyme metabolism > chlorophyll metabolism > chlorophyll catabolism
